Organism: Methanococcoides vulcani. Proteins placed by automatic annotation (unreviewed entries).

Sub-pathway: FMN from riboflavin (CTP route)
Step 1 of 1: CTP-dependent riboflavin kinase (EC 2.7.1.161). Genes: ribK (SAMN04488587_1815, A0A1I0ATG6)
  riboflavin + CTP = CDP + FMN + H(+) [RHEA:25021]

Pathway: FMN biosynthesis (cofactor biosynthesis) in Methanococcoides vulcani.
